IMP biosynthesis via de novo pathway in Psychroflexus gondwanensis ACAM 44

Class: Purine metabolism. Proteins placed by automatic annotation (unreviewed entries).

Sub-pathway: 5-amino-1-(5-phospho-D-ribosyl)imidazole-4-carboxylate from 5-amino-1-(5-phospho-D-ribosyl)imidazole (N5-CAIR route)
Step 1 of 2: 5-(carboxyamino)imidazole ribonucleotide synthase (EC 6.3.4.18). Genes: purK (pgond44_03855, N1WWS7)
  5-amino-1-(5-phospho-beta-D-ribosyl)imidazole + hydrogencarbonate + ATP = 5-carboxyamino-1-(5-phospho-D-ribosyl)imidazole + ADP + phosphate + 2 H(+) [RHEA:19317]
Step 2 of 2: 5-(carboxyamino)imidazole ribonucleotide mutase (EC 5.4.99.18). Genes: purE (pgond44_03860, N1X0S1)
  5-carboxyamino-1-(5-phospho-D-ribosyl)imidazole + H(+) = 5-amino-1-(5-phospho-D-ribosyl)imidazole-4-carboxylate [RHEA:13193]

Sub-pathway: 5-amino-1-(5-phospho-D-ribosyl)imidazole-4-carboxamide from 5-amino-1-(5-phospho-D-ribosyl)imidazole-4-carboxylate
Step 1 of 2: phosphoribosylaminoimidazolesuccinocarboxamide synthase (EC 6.3.2.6). Genes: purC (pgond44_04045, N1X0V2)
  5-amino-1-(5-phospho-D-ribosyl)imidazole-4-carboxylate + L-aspartate + ATP = (2S)-2-[5-amino-1-(5-phospho-beta-D-ribosyl)imidazole-4-carboxamido]succinate + ADP + phosphate + 2 H(+) [RHEA:22628]
Step 2 of 2: adenylosuccinate lyase (EC 4.3.2.2). Genes: pgond44_12442 (N1WWV0)
  (2S)-2-[5-amino-1-(5-phospho-beta-D-ribosyl)imidazole-4-carboxamido]succinate = 5-amino-1-(5-phospho-beta-D-ribosyl)imidazole-4-carboxamide + fumarate [RHEA:23920]
  N(6)-(1,2-dicarboxyethyl)-AMP = fumarate + AMP [RHEA:16853]

Sub-pathway: IMP from 5-formamido-1-(5-phospho-D-ribosyl)imidazole-4-carboxamide
Step 1 of 1: IMP cyclohydrolase (EC 3.5.4.10); phosphoribosylaminoimidazolecarboxamide formyltransferase (EC 2.1.2.3). Genes: purH (pgond44_13207, N1WSE4)
  IMP + H2O = 5-formamido-1-(5-phospho-D-ribosyl)imidazole-4-carboxamide [RHEA:18445]
  (6R)-10-formyltetrahydrofolate + 5-amino-1-(5-phospho-beta-D-ribosyl)imidazole-4-carboxamide = 5-formamido-1-(5-phospho-D-ribosyl)imidazole-4-carboxamide + (6S)-5,6,7,8-tetrahydrofolate [RHEA:22192]

Sub-pathway: N(1)-(5-phospho-D-ribosyl)glycinamide from 5-phospho-alpha-D-ribose 1-diphosphate
Step 2 of 2: phosphoribosylamine--glycine ligase (EC 6.3.4.13). Genes: purD (pgond44_00610, N1WU91)
  5-phospho-beta-D-ribosylamine + glycine + ATP = N(1)-(5-phospho-beta-D-ribosyl)glycinamide + ADP + phosphate + H(+) [RHEA:17453]

Sub-pathway: N(2)-formyl-N(1)-(5-phospho-D-ribosyl)glycinamide from N(1)-(5-phospho-D-ribosyl)glycinamide (10-formyl THF route)
Step 1 of 1: phosphoribosylglycinamide formyltransferase 1 (EC 2.1.2.2). Genes: pgond44_13352 (N1WIU2)
  N(1)-(5-phospho-beta-D-ribosyl)glycinamide + (6R)-10-formyltetrahydrofolate = N(2)-formyl-N(1)-(5-phospho-beta-D-ribosyl)glycinamide + (6S)-5,6,7,8-tetrahydrofolate + H(+) [RHEA:15053]
